# beta-Lactam resistance - Amycolatopsis acidiphila
KEGG pathway aacd01501
Organism: Amycolatopsis acidiphila (Prokaryotes > Bacteria > Actinomycetota > Amycolatopsis)
Projected from a reference pathway through KEGG orthologs, so not all of it need apply to this organism.
Class: Human Diseases > Drug resistance: antimicrobial

The beta-lactam antibiotics are the most widely used group of antibiotics, which exert their effect by interfering with the structural crosslinking of peptidoglycans in bacterial cell walls. Over the past decades, a rapid increase in the number of beta-lactam-resistant clinical isolates is observed. Bacterial resistance to beta-lactam antibiotics can be achieved by any of the following strategies: producing inactivating enzymes called beta-lactamases, altering the beta-lactam targets of penicillin-binding proteins (PBPs), reducing transport of beta-lactams into the periplasmic space via changes in porins, and using the mechanisms for exclusion of beta-lactams by way of efflux pumps. Resistance may result from intrinsic properties of organisms, through gene mutations, and through plasmid- and transposon-specified genes.

## Interactions and regulation (reference wiring, genes placed by orthology)
Key: -> activation, -| inhibition, => induced expression, =| repressed expression, --- binding, -+- dissociation, ..> indirect effect, -/- lost interaction, ... state change.
bla/LWP59_23095 [penP] -| beta-Lactam antibiotics
beta-Lactam antibiotics -| LWP59_11240 [ftsI]
beta-Lactam antibiotics -> LWP59_01630 [oppD]/LWP59_19700 [oppD]/LWP59_21870 [oppF] (indirect effect)
LWP59_01630 [oppD]/LWP59_19700 [oppD]/LWP59_21870 [oppF] -> LWP59_14360 [nagZ]/LWP59_18805 [nagZ]/LWP59_36520 [nagZ] (indirect effect)

## Genes
LWP59_14360: beta-N-acetylhexosaminidase [K01207; EC 3.2.1.52]
LWP59_18805: glycoside hydrolase family 3 protein [K01207; EC 3.2.1.52]
LWP59_36520: glycoside hydrolase family 3 protein [K01207; EC 3.2.1.52]
LWP59_01630: ABC transporter ATP-binding protein [K15583]
LWP59_19700: ABC transporter ATP-binding protein [K15583]
LWP59_21870: ABC transporter ATP-binding protein [K10823]
LWP59_23095: class A beta-lactamase-related serine hydrolase [K17836; EC 3.5.2.6]
bla (LWP59_23105): class A beta-lactamase [K17836; EC 3.5.2.6]
LWP59_11240: penicillin-binding protein 2 [K03587; EC 3.4.16.4]
